L-threonine biosynthesis in Marivita hallyeonensis

Class: Amino-acid biosynthesis. Proteins placed by automatic annotation (unreviewed entries).

Sub-pathway: L-threonine from L-aspartate
Step 1 of 5: aspartate kinase (EC 2.7.2.4). Genes: SAMN05443551_3366 (A0A1M5WC46)
  L-aspartate + ATP = 4-phospho-L-aspartate + ADP [RHEA:23776]
Step 2 of 5: aspartate-semialdehyde dehydrogenase (EC 1.2.1.11). Genes: asd (SAMN05443551_2362, A0A1M5TTS3)
  L-aspartate 4-semialdehyde + phosphate + NADP(+) = 4-phospho-L-aspartate + NADPH + H(+) [RHEA:24284]
Step 5 of 5: threonine synthase (EC 4.2.3.1). Genes: SAMN05443551_3398 (A0A1M5WD05)
  O-phospho-L-homoserine + H2O = L-threonine + phosphate [RHEA:10840]

Not placed at a step:
Other members. Genes: SAMN05443551_0768 (A0A1M5N4W1)
